Organism: Arabidopsis lyrata subsp. lyrata. Proteins placed by automatic annotation (unreviewed entries).

Sub-pathway: sucrose from D-fructose 6-phosphate and UDP-alpha-D-glucose
Step 1 of 2: sucrose-phosphate synthase (EC 2.4.1.14). Genes: ARALYDRAFT_470477 (D7KE91), ARALYDRAFT_489859 (D7LY17), ARALYDRAFT_488935 (D7LZZ6), ARALYDRAFT_487943 (D7M3M2)
  beta-D-fructose 6-phosphate + UDP-alpha-D-glucose = sucrose 6(F)-phosphate + UDP + H(+) [RHEA:22172]
Step 2 of 2: sucrose-phosphate phosphatase (EC 3.1.3.24). Genes: ARALYDRAFT_682208 (D7KHS2), ARALYDRAFT_902697 (D7LIL2), ARALYDRAFT_485599 (D7LU53), ARALYDRAFT_906833 (D7LUS2)
  sucrose 6(F)-phosphate + H2O = sucrose + phosphate [RHEA:19289]

Pathway: sucrose biosynthesis (glycan biosynthesis) in Arabidopsis lyrata subsp. lyrata.
